Gut microbiome atlas model msp_0892: Inositol phosphate metabolism
Organism: unclassified Lachnospiraceae (metagenomic species pangenome msp_0892)
3 reactions.
The model file names no subsystems; reactions are grouped by the subsystem or pathway that their identifiers have in BiGG, VMH, KEGG or MetaCyc, so a group may be only a fragment of its pathway.

- H2O + Inositol 1-phosphate => Phosphate + H+ + L-Inositol in the cytosol. myo-Inositol 1-phosphate phosphahydrolase (EC 3.1.3.25), no gene assigned.
- H2O + Inositol 4-phosphate => Phosphate + H+ + L-Inositol in the cytosol. myo-Inositol 4-phosphate phosphahydrolase (EC 3.1.3.25), no gene assigned.
- 2-Inosose => H2O + DKDI in the cytosol. 2,4,6/3,5-Pentahydroxycyclohexanone hydro-lyase (EC 4.2.1.44), no gene assigned.